DTDP-L-rhamnose biosynthesis in Methanobacterium bryantii

Class: Carbohydrate biosynthesis. Proteins placed by automatic annotation (unreviewed entries).

Member: dTDP-4-dehydrorhamnose 3,5-epimerase (EC 5.1.3.13). Genes: ASJ80_02845 (A0A2A2H3W1)
  dTDP-4-dehydro-6-deoxy-alpha-D-glucose = dTDP-4-dehydro-beta-L-rhamnose [RHEA:16969]
